# Protein modification > peptide maturation > plastid > EGY protease

Organism: Chondrus crispus
Source: MapMan bin assignment (Mercator4 X4, Ensembl Plants 39)

Genes assigned to this bin (2):
- CHC_T00005137001 (hypothetical protein)
- CHC_T00008096001 (hypothetical protein)

Identifier: 18.14.3.1
Parent bin: Protein modification > peptide maturation > plastid
